Inositol phosphate metabolism in Stutzerimonas nosocomialis
Subsystem of 1056496.3 (emmamglass/ProbioticsAndWomensHealth), a genome-scale metabolic model of Stutzerimonas nosocomialis. It holds 3 reactions and 3 genes.
The model file names no subsystems; reactions are grouped by the subsystem or pathway that their identifiers have in BiGG, VMH, KEGG or MetaCyc, so a group may be only a fragment of its pathway.
Gene identifiers with a prefix, such as pmy:Pmen_4063, appear to be sequence matches in KEGG and can belong to other species.

1. Myo-Inositol-Hexaphosphate 3-Phosphohydrolase (rxn28543_c), EC 3.1.3.62, 3.1.3.8
   Phytate + H2O ⇌ Inositol 1,2,4,5,6-pentakisphosphate + Phosphate  (cytosol)
   Genes: pmy:Pmen_4063

2. 1D-myo-Inositol 1-phosphate phosphohydrolase (rxn30897_c), EC 3.1.3.25
   Inositol 1-phosphate + H2O → L-Inositol + Phosphate  (cytosol)
   Genes: pstt:CH92_15050 or psj:PSJM300_12825

3. 1D-myo-Inositol 4-phosphate phosphohydrolase (rxn28169_c), EC 3.1.3.25
   Inositol 4-phosphate + H2O → Phosphate + L-Inositol  (cytosol)
   Genes: pstt:CH92_15050 or psj:PSJM300_12825

Genes: pmy:Pmen_4063, pstt:CH92_15050, psj:PSJM300_12825